Phospholipid metabolism in Atribacter laminatus

Class: Lipid metabolism. Proteins placed by automatic annotation (unreviewed entries).

Member: acyl phosphate:glycerol-3-phosphate acyltransferase (EC 2.3.1.275). Genes: plsY (RT761_01512, A0A7T1ALW8)
  an acyl phosphate + sn-glycerol 3-phosphate = a 1-acyl-sn-glycero-3-phosphate + phosphate [RHEA:34075]
Member: phosphate acyltransferase (EC 2.3.1.274). Genes: plsX (RT761_00086, A0A7T1F1M6)
  a fatty acyl-[ACP] + phosphate = an acyl phosphate + holo-[ACP] [RHEA:42292]
